# Cationic antimicrobial peptide (CAMP) resistance - Natranaerofaba carboxydovora
KEGG pathway ncd01503
Organism: Natranaerofaba carboxydovora (Prokaryotes > Bacteria > Clostridia > Natranaerofaba)
The steps and any description are KEGG's general ones. This genome's genes are matched to them by orthology.
Class: Human Diseases > Drug resistance: antimicrobial

[Interactions and regulation (reference wiring, genes placed by orthology)]
  Key: -> activation, -| inhibition, => induced expression, =| repressed expression, --- binding, -+- dissociation, ..> indirect effect, -/- lost interaction, ... state change.
  mdtN/mdtA --- swrC_1/swrC_2

[Genes]
  lytC_1 (ACONDI_02272): N-acetylmuramoyl-L-alanine amidase LytC [K01448; EC 3.5.1.28]
  cwlD (ACONDI_03058): Germination-specific N-acetylmuramoyl-L-alanine amidase [K01448; EC 3.5.1.28]
  lytC_2 (ACONDI_03070): N-acetylmuramoyl-L-alanine amidase LytC [K01448; EC 3.5.1.28]
  htrA (ACONDI_02077): Serine protease Do-like HtrA [K04771; EC 3.4.21.107]
  mdtN (ACONDI_02228): Multidrug resistance protein MdtN [K03585]
  mdtA (ACONDI_02244): Multidrug resistance protein MdtA [K03585]
  swrC_1 (ACONDI_02227): Swarming motility protein SwrC [K18138]
  swrC_2 (ACONDI_02243): Swarming motility protein SwrC [K18138]
